Hopanoid biosynthesis in Micromonospora orduensis

Class: Secondary metabolite biosynthesis. Proteins placed by automatic annotation (unreviewed entries).

Other members. Genes: FHG89_24790 (A0A5C4QG51)
